Organism: Lacunisphaera limnophila. Proteins placed by automatic annotation (unreviewed entries).

Sub-pathway: 3-deoxy-D-manno-octulosonate from D-ribulose 5-phosphate
Step 2 of 3: 3-deoxy-8-phosphooctulonate synthase (EC 2.5.1.55). Genes: kdsA (Verru16b_00127, A0A1I7PHK1)
  D-arabinose 5-phosphate + phosphoenolpyruvate + H2O = 3-deoxy-alpha-D-manno-2-octulosonate-8-phosphate + phosphate [RHEA:14053]

Pathway: 3-deoxy-D-manno-octulosonate biosynthesis (carbohydrate biosynthesis) in Lacunisphaera limnophila.
